Proline degradation in Variibacter gotjawalensis GJW-30

Genome GCF_002355335.1 (Alphaproteobacteria); 2 of 2 orthologous groups present.

- AdhE, Succinate-semialdehyde dehydrogenase (COG1012; EC 1.2.1.16): GJW30_RS00895 (WP_096350563.1, 499 aa), GJW30_RS01595 (WP_096350835.1, 475 aa), GJW30_RS13665 (WP_096356209.1, 477 aa), GJW30_RS18985 (WP_096358927.1, 495 aa), GJW30_RS20345 (WP_096358209.1, 483 aa), GJW30_RS21775 (WP_096358451.1, 500 aa)
- PutA, Proline dehydrogenase (COG0506; EC 1.5.5.2): GJW30_RS21455 (WP_096358394.1, 1010 aa)
